Carbohydrate-active enzymes of one genome, by CAZy family (locus or protein name [GenBank protein]).
Glycoside Hydrolases (GH) in 33 proteins; GlycosylTransferases (GT) in 42 proteins; Carbohydrate Esterases (CE) in 2 proteins; Carbohydrate-Binding Modules (CBM) in 10 proteins

GH1 (2): FHI56_07035 [QEM32654.1]; FHI56_03965 (AscB) [QEM32081.1]
GH2 (1): FHI56_08760 [QEM32969.1]
GH8 (1): FHI56_06690 [QEM32589.1]
GH13 (3): FHI56_08795 [QEM32976.1]; FHI56_02460 (TreC) [QEM31812.1]; FHI56_04485 [QEM32179.1]
GH23 (2): FHI56_08130 [QEM32855.1]; FHI56_03155 [QEM31935.1]
GH25 (2): FHI56_05815 [QEM32429.1]; FHI56_07120 [QEM32670.1]
GH32 (2): FHI56_10455 [QEM33274.1]; FHI56_03485 [QEM31996.1]
GH66 (2): FHI56_11365 [QEM33441.1]; FHI56_00935 (fragment) [QEM31584.1]
GH68 (1): FHI56_10450 [QEM33273.1]
GH70 (6): FHI56_08935 [QEM33002.1]; FHI56_08950 [QEM33005.1]; FHI56_09075 [QEM33029.1]; FHI56_06340 [QEM32529.1]; FHI56_06335 [QEM32528.1]; FHI56_06345 [QEM32530.1]
GH73 (4): FHI56_07855 [QEM32801.1]; FHI56_06870 [QEM32624.1]; FHI56_01140 [QEM31603.1]; FHI56_04685 [QEM32215.1]
GH77 (1): FHI56_07195 (MalQ) [QEM32684.1]
GH87 (1): FHI56_05895 [QEM32444.1]
GHnc (1): FHI56_02005 (fragment) [QEM31728.1]
GT2 (9): FHI56_09155 [QEM33040.1]; FHI56_09525 [QEM33110.1]; FHI56_09595 [QEM33121.1]; FHI56_09610 [QEM33124.1]; FHI56_09575 [QEM33117.1]; FHI56_06685 [QEM32588.1]; FHI56_06330 [QEM32527.1]; FHI56_06975 [QEM32644.1]; FHI56_06990 [QEM32646.1]
GT2+GT4 (1): FHI56_09550 [QEM33509.1]
GT2+GT8 (2): FHI56_09190 [QEM33047.1]; FHI56_05545 (fragment) [QEM32378.1]
GT4 (7): FHI56_10160 (GtfA) [QEM33225.1]; FHI56_09175 [QEM33044.1]; FHI56_09540 [QEM33113.1]; FHI56_09530 [QEM33111.1]; FHI56_03970 (fragment) [QEM32082.1]; FHI56_05005 [QEM32278.1]; FHI56_05010 [QEM32279.1]
GT5 (1): FHI56_09285 (GlgA) [QEM33065.1]
GT8 (6): FHI56_09145 [QEM33038.1]; FHI56_09180 [QEM33045.1]; FHI56_09160 [QEM33041.1]; FHI56_09170 [QEM33043.1]; FHI56_09185 (fragment) [QEM33046.1]; FHI56_10155 (GtfB) [QEM33224.1]
GT8+GT101 (1): FHI56_09150 [QEM33039.1]
GT26 (1): FHI56_06965 [QEM32642.1]
GT28 (1): FHI56_06005 [QEM32464.1]
GT35 (1): FHI56_09280 [QEM33064.1]
GT51 (3): FHI56_11060 [QEM33387.1]; FHI56_10940 [QEM33366.1]; FHI56_02530 [QEM31825.1]
GT113 (1): FHI56_09165 [QEM33042.1]
GT119 (2): FHI56_04615 [QEM32203.1]; FHI56_06350 [QEM32531.1]
GTnc (2): FHI56_09580 [QEM33118.1]; FHI56_06980 [QEM32645.1]
CE4 (1): FHI56_04330 [QEM33484.1]
CE9 (1): FHI56_04710 (NagA) [QEM32220.1]
CBM41+CBM41+CBM48+GH13 (1): FHI56_07130 [QEM32671.1]
CBM41+CBM48+GH13 (1): FHI56_09305 (PulA) (fragment) [QEM33069.1]
CBM48+GH13 (1): FHI56_09300 (GlgB) [QEM33068.1]
CBM50 (4): FHI56_10015 [QEM33199.1]; FHI56_05790 [QEM32424.1]; FHI56_02000 [QEM31727.1]; FHI56_03015 [QEM31908.1]
CBM66+GH32+CBM66 (1): FHI56_08385 [QEM32899.1]

The entry described above is Streptococcus salivarius LAB813.